Pathway: Cornified envelope formation - Molothrus ater (brown-headed cowbird)
KEGG pathway mate04382
Organism: Molothrus ater (brown-headed cowbird) (Eukaryotes > Animals > Birds > Passeriformes)
The steps and any description are KEGG's general ones. This genome's genes are matched to them by orthology.
Only part of this genome's gene assignments is listed here.
Class: Organismal Systems > Development and regeneration

Genes
SPTLC3 (118685055): serine palmitoyltransferase [K00654; EC 2.3.1.50]
SPTLC2 (118687306): serine palmitoyltransferase [K00654; EC 2.3.1.50]
SPTLC1 (118699331): serine palmitoyltransferase [K00654; EC 2.3.1.50]
GBA1 (118695840): lysosomal acid glucosylceramidase [K01201; EC 3.2.1.45]
118696157: lysosomal acid glucosylceramidase-like [K01201; EC 3.2.1.45]
FURIN (118690762): furin [K01349; EC 3.4.21.75]
CAPN11 (118685069): calpain-1 [K01367; EC 3.4.22.52]
CAPN1 (118701055): calpain-1 [K01367; EC 3.4.22.52]
HAL (118698487): histidine ammonia-lyase [K01745; EC 4.3.1.3]
PPP2R2C (118686506): serine/threonine-protein phosphatase 2A regulatory subunit B [K04354]
PPP2R2D (118688301): serine/threonine-protein phosphatase 2A regulatory subunit B [K04354]
PPP2R2B (118692022): serine/threonine-protein phosphatase 2A regulatory subunit B [K04354]
PPP2R2A (118695240): serine/threonine-protein phosphatase 2A regulatory subunit B [K04354]
118686201: serine/threonine-protein phosphatase 2A catalytic subunit alpha isoform [K04382; EC 3.1.3.16]
118700263: serine/threonine-protein phosphatase 2A catalytic subunit alpha isoform [K04382; EC 3.1.3.16]
KDSR (118701452): 3-dehydrosphinganine reductase [K04708; EC 1.1.1.102]
118694541: transglutaminase 3 [K05620; EC 2.3.2.13]
CLDN10 (118684452): claudin [K06087]
CLDN20 (118685068): claudin [K06087]
118686189: claudin [K06087]
CLDN23 (118686618): claudin [K06087]
CLDN14 (118689989): claudin [K06087]
118690068: claudin [K06087]
CLDN18 (118690279): claudin [K06087]
CLDN16 (118690319): claudin [K06087]
CLDN1 (118690383): claudin [K06087]
CLDN11 (118690400): claudin [K06087]
CLDN5 (118693141): claudin [K06087]
118694159: claudin [K06087]
118694160: claudin [K06087]
CLDN3 (118694181): claudin [K06087]
CLDN19 (118694864): claudin [K06087]
118695103: claudin [K06087]
118695739: claudin [K06087]
CLDN2 (118698718): claudin [K06087]
118699933: claudin [K06087]
CLDN12 (118701825): claudin [K06087]
CLDN34 (118701972): claudin [K06087]
OCLN (118696854): occludin [K06088]
COL4A2 (118683924): collagen type IV alpha [K06237]
COL4A4 (118690088): collagen type IV alpha [K06237]
COL4A3 (118690190): collagen type IV alpha [K06237]
COL4A1 (118691414): collagen type IV alpha [K06237]
COL4A5 (118698832): collagen type IV alpha [K06237]
COL4A6 (118698834): collagen type IV alpha [K06237]
LAMA5 (118694419): laminin, alpha 3/5 [K06240]
LAMA3 (118694507): laminin, alpha 3/5 [K06240]
LAMB3 (118696317): laminin, beta 3 [K06244]
LAMC2 (118689642): laminin, gamma 2 [K06246]
ITGA6 (118689195): integrin alpha 6 [K06485]
ITGB4 (118693923): integrin beta 4 [K06525]
ST14 (118695756): suppressor of tumorigenicity protein 14 [K08670; EC 3.4.21.109]
SLC27A4 (118693431): solute carrier family 27 (fatty acid transporter), member 1/4 [K08745; EC 6.2.1.-]
JUP (118696724): junction plakoglobin [K10056]
ELOVL4 (118684851): elongation of very long chain fatty acids protein 4 [K10249; EC 2.3.1.199]
118700471: elongation of very long chain fatty acids protein 4 [K10249; EC 2.3.1.199]
DSP (118694779): desmoplakin [K10381]
EVPL (118693792): envoplakin [K10383]
PPL (118692391): periplakin [K10386]
PPP2R3B (118685994): serine/threonine-protein phosphatase 2A regulatory subunit B'' [K11583]
PPP2R3C (118687022): serine/threonine-protein phosphatase 2A regulatory subunit B'' [K11583]
118690157: serine/threonine-protein phosphatase 2A regulatory subunit B'' [K11583]
PPP2R5A (118684792): serine/threonine-protein phosphatase 2A regulatory subunit B' [K11584]
PPP2R5D (118685402): serine/threonine-protein phosphatase 2A regulatory subunit B' [K11584]
PPP2R5C (118686958): serine/threonine-protein phosphatase 2A regulatory subunit B' [K11584]
PPP2R5E (118686981): serine/threonine-protein phosphatase 2A regulatory subunit B' [K11584]
ABHD5 (118701813): abhydrolase domain-containing protein 5 [K13699; EC 2.3.1.51]
118699059: non-lysosomal glucosylceramidase [K17108; EC 3.2.1.45]
S100A10 (118696055): protein S100-A10 [K17274]
CERS3 (118690877): very-long-chain ceramide synthase / ultra-long-chain ceramide synthase [K24622; EC 2.3.1.297, 2.3.1.298]
KAZN (118694949): kazrin [K28344]
PKP3 (118687929): plakophilin 3 [K28841]
